Photosynthesis > photorespiration > glycine decarboxylase complex > glycine dehydrogenase component P-protein
Chlamydomonas reinhardtii, MapMan bin assignment (PLAZA 5.0)

Identifier: 1.3.4.1
Parent bin: Photosynthesis > photorespiration > glycine decarboxylase complex

Genes assigned to this bin (1):
- CHLRE_12g534800v5 (uncharacterized protein)
